Organism: Phytophthora infestans T30-4. Proteins placed by automatic annotation (unreviewed entries).

Other members. Genes: PITG_17262 (D0NVN0), PITG_19547 (D0P0A8), PITG_19550 (D0P0B1)

Pathway: phosphatidylethanolamine biosynthesis (phospholipid metabolism) in Phytophthora infestans T30-4.
